Menaquinone biosynthesis in Vulcanibacillus modesticaldus

Class: Quinol/quinone metabolism. Proteins placed by automatic annotation (unreviewed entries).

Sub-pathway: menaquinol from 1,4-dihydroxy-2-naphthoate
Step 2 of 2: demethylmenaquinone methyltransferase (EC 2.1.1.163). Genes: menG (BHF71_03940, A0A1D2YSJ2)
  a 2-demethylmenaquinol + S-adenosyl-L-methionine = a menaquinol + S-adenosyl-L-homocysteine + H(+) [RHEA:42640]

Not placed at a step:
Member: aminodeoxyfutalosine synthase (EC 2.5.1.120). Genes: mqnE (BHF71_01840, A0A1D2YUH2), mqnE (BHF71_01835, A0A1D2YUK8)
  3-[(1-carboxyvinyl)-oxy]benzoate + S-adenosyl-L-methionine + H2O = 6-amino-6-deoxyfutalosine + hydrogencarbonate + L-methionine + H(+) [RHEA:33075]
Member: cyclic dehypoxanthinyl futalosine synthase (EC 1.21.98.1). Genes: mqnC (BHF71_03485, A0A1D2YSV8)
  dehypoxanthine futalosine + S-adenosyl-L-methionine = cyclic dehypoxanthinylfutalosinate + 5'-deoxyadenosine + L-methionine + H(+) [RHEA:33083]
Member: chorismate dehydratase (EC 4.2.1.151). Genes: mqnA (BHF71_03960, A0A1D2YSL3)
  chorismate = 3-[(1-carboxyvinyl)-oxy]benzoate + H2O [RHEA:40051]
